A KEGG organism pathway
Organism: Acinetobacter soli (Prokaryotes > Bacteria > other Gammaproteobacteria > Acinetobacter)
Derived from the reference map by orthology, which does not show that the pathway is active here.

Reactions:
Palmitoyl-CoA => Hexadecanoic acid. Palmitoyl-CoA + H2O <=> CoA + Hexadecanoic acid (R01274, EC 3.1.2.2, 3.1.2.20, 3.1.2.-). Catalysed by acyl-CoA thioesterase I: BEN76_08420; acyl-CoA thioesterase II: BEN76_11220; acyl-CoA thioesterase: BEN76_10790.
Stearoyl-CoA => Oleoyl-CoA. Stearoyl-CoA + 2 Ferrocytochrome b5 + Oxygen + 2 H+ <=> Oleoyl-CoA + 2 Ferricytochrome b5 + 2 H2O (R02222, EC 1.14.19.1). Catalysed by stearoyl-CoA desaturase (Delta-9 desaturase): BEN76_04365, BEN76_16060.
Links Stearoyl-CoA and Oleoyl-CoA. Stearoyl-CoA + NADPH + H+ + Oxygen <=> Oleoyl-CoA + NADP+ + 2 H2O (R12048, EC 1.14.19.-). Catalysed by NADPH-dependent stearoyl-CoA 9-desaturase: BEN76_07780, BEN76_13485; stearoyl-CoA 9-desaturase NADPH oxidoreductase: BEN76_07785, BEN76_13480.
Palmitoyl-CoA => Palmitoleoyl-CoA. Palmitoyl-CoA + 2 Ferrocytochrome b5 + Oxygen + 2 H+ <=> Palmitoleoyl-CoA + 2 Ferricytochrome b5 + 2 H2O (R12173, EC 1.14.19.1). Catalysed by stearoyl-CoA desaturase (Delta-9 desaturase): BEN76_04365, BEN76_16060.

This pathway is Biosynthesis of unsaturated fatty acids - Acinetobacter soli.
KEGG pathway asol01040
Class: Metabolism > Lipid metabolism
